Malonyl-CoA biosynthesis in Cerasibacillus terrae

Class: Lipid metabolism. Proteins placed by automatic annotation (unreviewed entries).

Sub-pathway: malonyl-CoA from acetyl-CoA
Step 1 of 1: biotin carboxylase (EC 6.3.4.14). Genes: accC (FHP05_08995, A0A5C8NRY1), accC (FHP05_02655, A0A5C8P2T4)
  N(6)-biotinyl-L-lysyl-[protein] + hydrogencarbonate + ATP = N(6)-carboxybiotinyl-L-lysyl-[protein] + ADP + phosphate + H(+) [RHEA:13501]
Step 1 of 1: acetyl-CoA carboxytransferase (EC 2.1.3.15). Genes: accA (FHP05_11850, A0A5C8NKV8), accD (FHP05_11845, A0A5C8NPX2)
  N(6)-carboxybiotinyl-L-lysyl-[protein] + acetyl-CoA = N(6)-biotinyl-L-lysyl-[protein] + malonyl-CoA [RHEA:54728]
